S-adenosyl-L-methionine biosynthesis in Erysipelothrix larvae

Class: Amino-acid biosynthesis. Proteins placed by automatic annotation (unreviewed entries).

Other members. Genes: AOC36_05565 (A0A0X8H064), AOC36_06775 (A0A0X8H0C6)
